# Fructose and mannose metabolism - Polymorphobacter sp. PAMC 29334
KEGG pathway poq00051
Organism: Polymorphobacter sp. PAMC 29334 (Prokaryotes > Bacteria > Alphaproteobacteria > Polymorphobacter)
Genes are placed on KEGG's reference pathway by orthology. The organism may not use every step.
Only part of this genome's gene assignments is listed here.
Class: Metabolism > Carbohydrate metabolism

GDP-Man biosynthesis, Fru-6P => GDP-Man (module M01000, complete in this genome)
Step 1: D-Fructose 6-phosphate <=> D-Mannose 6-phosphate. D-Mannose 6-phosphate <=> D-Fructose 6-phosphate (R00772, EC 5.3.1.8). Catalysed by mannose-1-phosphate guanylyltransferase / mannose-6-phosphate isomerase: KZX46_08960.
Step 2: D-Mannose 6-phosphate <=> D-Mannose 1-phosphate. Reaction R01818.
Step 3: D-Mannose 1-phosphate => GDP-mannose. GTP + D-Mannose 1-phosphate <=> Diphosphate + GDP-mannose (R00885, EC 2.7.7.13). Catalysed by mannose-1-phosphate guanylyltransferase / mannose-6-phosphate isomerase: KZX46_08960.

Further reactions
* GDP-mannose => GDP-4-dehydro-6-deoxy-D-mannose. GDP-mannose <=> GDP-4-dehydro-6-deoxy-D-mannose + H2O (R00888, EC 4.2.1.47). Catalysed by GDPmannose 4,6-dehydratase: gmd (KZX46_08450).
* D-Fructose 1,6-bisphosphate => D-Fructose 6-phosphate. D-Fructose 1,6-bisphosphate + H2O <=> D-Fructose 6-phosphate + Orthophosphate (R00762, EC 3.1.3.11). Catalysed by fructose-1,6-bisphosphatase II / sedoheptulose-1,7-bisphosphatase: glpX (KZX46_13680).
* D-Fructose 1,6-bisphosphate <=> D-Glyceraldehyde 3-phosphate. D-Fructose 1,6-bisphosphate <=> Glycerone phosphate + D-Glyceraldehyde 3-phosphate (R01068, EC 4.1.2.13). Catalysed by fructose-bisphosphate aldolase, class I: KZX46_01735; fructose-bisphosphate aldolase, class I: KZX46_14445.
* D-Glyceraldehyde 3-phosphate <=> Glycerone phosphate (R01015, EC 5.3.1.1). Catalysed by triosephosphate isomerase (TIM): tpiA (KZX46_01750), tpiA (KZX46_14675).
* D-Fructose 1-phosphate <=> Glycerone phosphate + D-Glyceraldehyde (R02568, EC 4.1.2.13). Catalysed by fructose-bisphosphate aldolase, class I: KZX46_01735; fructose-bisphosphate aldolase, class I: KZX46_14445.
* D-Allose 6-phosphate <=> D-Allulose 6-phosphate (R09030, EC 5.3.1.6). Catalysed by ribose 5-phosphate isomerase B: rpiB (KZX46_16930).

Modules complete in this genome
* GDP-Man biosynthesis, Fru-6P => GDP-Man (M01000)
* GDP-6-deoxy-Tal biosynthesis, GDP-Man => GDP-6-deoxy-Tal (M01019)
